One subsystem of AGORA2 Morganella morganii FDAARGOS 172, a genome-scale metabolic model of Morganella morganii FDAARGOS 172, version 2.01: 19 reactions and 23 genes.
Reactions are grouped by the subsystem they have in other AGORA2 strains.

1. aspartate kinase, irreversible
   L-aspartate + ATP -> 4-Phospho-L-aspartate + ADP  (cytoplasm)
   Genes: Morganella_morganii_FDAARGOS_172__.RAST.CDS.3577 or Morganella_morganii_FDAARGOS_172__.RAST.CDS.3744 or Morganella_morganii_FDAARGOS_172__.RAST.CDS.3432

2. aspartate-semialdehyde dehydrogenase, EC 1.2.1.11
   L-Aspartate 4-semialdehyde + NADP+ + phosphate <-> 4-Phospho-L-aspartate + H+ + NADPH  (cytoplasm)
   Genes: Morganella_morganii_FDAARGOS_172__.RAST.CDS.3315
   MetaNetX MNXR832

3. glycerate dehydrogenase, EC 1.1.1.29
   H+ + 3-hydroxypyruvate + NADH <-> D-glycerate + NAD+  (cytoplasm)
   Genes: Morganella_morganii_FDAARGOS_172__.RAST.CDS.1195
   MetaNetX MNXR2769

4. Glycerate dehydrogenase (NADP), EC 1.1.1.79, 1.1.1.81
   H+ + 3-hydroxypyruvate + NADPH <-> D-glycerate + NADP+  (cytoplasm)
   Genes: Morganella_morganii_FDAARGOS_172__.RAST.CDS.1195
   MetaNetX MNXR3016

5. homoserine dehydrogenase (NADH), EC 1.1.1.3
   L-homoserine + NAD+ <-> L-Aspartate 4-semialdehyde + H+ + NADH  (cytoplasm)
   Genes: Morganella_morganii_FDAARGOS_172__.RAST.CDS.3432 or Morganella_morganii_FDAARGOS_172__.RAST.CDS.3744
   MetaNetX MNXR3044

6. homoserine dehydrogenase (NADPH), EC 1.1.1.3
   L-homoserine + NADP+ <-> L-Aspartate 4-semialdehyde + H+ + NADPH  (cytoplasm)
   Genes: Morganella_morganii_FDAARGOS_172__.RAST.CDS.3432 or Morganella_morganii_FDAARGOS_172__.RAST.CDS.3744
   MetaNetX MNXR3045

7. homoserine kinase, EC 2.7.1.39
   ATP + L-homoserine -> ADP + H+ + O-phosphonato-L-homoserine(2-)  (cytoplasm)
   Genes: Morganella_morganii_FDAARGOS_172__.RAST.CDS.3745
   Rhea 13988; KEGG R01771; MetaNetX MNXR100737

8. Threonine Synthase, EC 4.2.3.1
   H2O + O-phosphonato-L-homoserine(2-) -> phosphate + L-threonine  (cytoplasm)
   Genes: Morganella_morganii_FDAARGOS_172__.RAST.CDS.3746
   KEGG R01466; MetaNetX MNXR104846

9. Threonine aldolase
   L-threonine -> Acetaldehyde + Glycine  (cytoplasm)
   Genes: Morganella_morganii_FDAARGOS_172__.RAST.CDS.1302

10. glycine-cleavage complex, EC 1.4.4.2
   Glycine + H+ + Lipoylprotein -> S-Aminomethyldihydrolipoylprotein + CO2  (cytoplasm)
   Genes: Morganella_morganii_FDAARGOS_172__.RAST.CDS.2199
   MetaNetX MNXR55549

11. glycine cleavage complex, EC 2.1.2.10
   S-Aminomethyldihydrolipoylprotein + 5,6,7,8-Tetrahydrofolate -> Dihydrolipolprotein + 5,10-Methylenetetrahydrofolate + Ammonium  (cytoplasm)
   Genes: Morganella_morganii_FDAARGOS_172__.RAST.CDS.2201 and Morganella_morganii_FDAARGOS_172__.RAST.CDS.2200
   MetaNetX MNXR82977

12. glycine-cleavage complex, EC 1.8.1.4
   Dihydrolipolprotein + NAD+ -> H+ + Lipoylprotein + NADH  (cytoplasm)
   Genes: (Morganella_morganii_FDAARGOS_172__.RAST.CDS.2199 and Morganella_morganii_FDAARGOS_172__.RAST.CDS.2200) or unknown genes and Morganella_morganii_FDAARGOS_172__.RAST.CDS.2200)
   MetaNetX MNXR2572

13. Glycine Hydroxymethyltransferase, Reversible, EC 2.1.2.1
   L-serine + 5,6,7,8-Tetrahydrofolate <-> Glycine + H2O + 5,10-Methylenetetrahydrofolate  (cytoplasm)
   Genes: Morganella_morganii_FDAARGOS_172__.RAST.CDS.817
   Rhea 15484; KEGG R00945; MetaNetX MNXR100142

14. L-Threonine Deaminase, EC 4.3.1.19
   L-threonine -> 2-Oxobutanoate + Ammonium  (cytoplasm)
   Genes: Morganella_morganii_FDAARGOS_172__.RAST.CDS.2083 or Morganella_morganii_FDAARGOS_172__.RAST.CDS.3091
   KEGG R00996; MetaNetX MNXR104714

15. 3-Phospho-D-glycerateNAD+ 2-oxidoreductase, EC 1.1.1.95
   3-Phospho-D-glycerate + NAD+ <-> 3-phosphonatooxypyruvate(3-) + H+ + NADH  (cytoplasm)
   Genes: Morganella_morganii_FDAARGOS_172__.RAST.CDS.2208 or Morganella_morganii_FDAARGOS_172__.RAST.CDS.2150
   MetaNetX MNXR4184

16. Phosphoserine Transaminase, EC 2.6.1.52
   3-phosphonatooxypyruvate(3-) + L-glutamate -> 2-Oxoglutarate + O-Phospho-L-serine  (cytoplasm)
   Genes: Morganella_morganii_FDAARGOS_172__.RAST.CDS.588
   Rhea 14332; KEGG R04173; MetaNetX MNXR103225

17. Phosphoserine Phosphatase (L-Serine), EC 3.1.3.3
   H2O + O-Phospho-L-serine -> phosphate + L-serine  (cytoplasm)
   Genes: Morganella_morganii_FDAARGOS_172__.RAST.CDS.686 or Morganella_morganii_FDAARGOS_172__.RAST.CDS.3728 or Morganella_morganii_FDAARGOS_172__.RAST.CDS.3556 or Morganella_morganii_FDAARGOS_172__.RAST.CDS.1530
   Rhea 21211; KEGG R00582; MetaNetX MNXR103260

18. sarcosine oxidase, EC 1.5.3.1
   H2O + O2 + Sarcosine -> formaldehyde + Glycine + Hydrogen peroxide  (cytoplasm)
   Genes: unknown gene and Morganella_morganii_FDAARGOS_172__.RAST.CDS.1337
   MetaNetX MNXR4772

19. d_Serine deaminase, EC 4.3.1.18
   D-serine -> Ammonium + Pyruvate  (cytoplasm)
   Genes: Morganella_morganii_FDAARGOS_172__.RAST.CDS.1858
   MetaNetX MNXR84189

Genes: Morganella_morganii_FDAARGOS_172__.RAST.CDS.3315, Morganella_morganii_FDAARGOS_172__.RAST.CDS.3577, Morganella_morganii_FDAARGOS_172__.RAST.CDS.3744, Morganella_morganii_FDAARGOS_172__.RAST.CDS.3432, Morganella_morganii_FDAARGOS_172__.RAST.CDS.2199, Morganella_morganii_FDAARGOS_172__.RAST.CDS.2201, Morganella_morganii_FDAARGOS_172__.RAST.CDS.2200, Morganella_morganii_FDAARGOS_172__.RAST.CDS.817, Morganella_morganii_FDAARGOS_172__.RAST.CDS.1195, Morganella_morganii_FDAARGOS_172__.RAST.CDS.3745, Morganella_morganii_FDAARGOS_172__.RAST.CDS.2208, Morganella_morganii_FDAARGOS_172__.RAST.CDS.2150, Morganella_morganii_FDAARGOS_172__.RAST.CDS.588, Morganella_morganii_FDAARGOS_172__.RAST.CDS.686, Morganella_morganii_FDAARGOS_172__.RAST.CDS.3728, Morganella_morganii_FDAARGOS_172__.RAST.CDS.3556, Morganella_morganii_FDAARGOS_172__.RAST.CDS.1530, Morganella_morganii_FDAARGOS_172__.RAST.CDS.1337, Morganella_morganii_FDAARGOS_172__.RAST.CDS.1858, Morganella_morganii_FDAARGOS_172__.RAST.CDS.1302, Morganella_morganii_FDAARGOS_172__.RAST.CDS.2083, Morganella_morganii_FDAARGOS_172__.RAST.CDS.3091, Morganella_morganii_FDAARGOS_172__.RAST.CDS.3746

Subsystem: Glycine, serine, alanine, and threonine metabolism